Organism: Haematobacter massiliensis. Proteins placed by automatic annotation (unreviewed entries).

Sub-pathway: D-ribose 5-phosphate from beta-D-ribopyranose
Step 2 of 2: ribokinase (EC 2.7.1.15). Genes: rbsK (CN97_13340, A0A086Y8C7)
  D-ribose + ATP = D-ribose 5-phosphate + ADP + H(+) [RHEA:13697]

Pathway: D-ribose degradation (carbohydrate metabolism) in Haematobacter massiliensis.
